Glutathione metabolism - Bergeyella porcorum
KEGG pathway bpor00480
Organism: Bergeyella porcorum (Prokaryotes > Bacteria > Bacteroidota > Bergeyella)
Derived from the reference map by orthology, which does not show that the pathway is active here.
Class: Metabolism > Metabolism of other amino acids

## Reactions
  Glutathione => Glutathione disulfide. Hydrogen peroxide + 2 Glutathione <=> Glutathione disulfide + 2 H2O (R00274, EC 1.11.1.9). Catalysed by glutathione peroxidase: gpx (BPO_0223).
  Glutathione => Cys-Gly + L-Glutamate. Glutathione + H2O <=> Cys-Gly + L-Glutamate (R00494, EC 3.4.19.13). Catalysed by gamma-glutamyltranspeptidase / glutathione hydrolase: ggt (BPO_0224).
  Cys-Gly => Glycine + L-Cysteine. Cys-Gly + H2O <=> L-Cysteine + Glycine (R00899, EC 3.4.11.2, 3.4.13.-). Catalysed by aminopeptidase N: pepN (BPO_2339); dipeptidase D: pepD (BPO_2391).
  Glutathione + L-Amino acid => (5-L-Glutamyl)-L-amino acid + Cys-Gly. Glutathione + L-Amino acid <=> Cys-Gly + (5-L-Glutamyl)-L-amino acid (R01262, EC 2.3.2.2). Catalysed by gamma-glutamyltranspeptidase / glutathione hydrolase: ggt.
  R-S-Glutathione => R-S-Cysteinylglycine + L-Glutamate. R-S-Glutathione + H2O <=> R-S-Cysteinylglycine + L-Glutamate (R03916, EC 2.3.2.2). Catalysed by gamma-glutamyltranspeptidase / glutathione hydrolase: ggt.
  R-S-Cysteinylglycine => S-Substituted L-cysteine + Glycine. R-S-Cysteinylglycine + H2O <=> S-Substituted L-cysteine + Glycine (R04951, EC 3.4.11.2, 3.4.13.-). Catalysed by aminopeptidase N: pepN; dipeptidase D: pepD.
  NADP+ => NADPH. Isocitrate + NADP+ <=> 2-Oxoglutarate + CO2 + NADPH + H+ (R00267, EC 1.1.1.42). Catalysed by isocitrate dehydrogenase: icd (BPO_0413).
